EMBL GEMs Micromonospora narathiwatensis DSM 45248: Starch and sucrose metabolism
Organism: Micromonospora narathiwatensis DSM 45248
3 reactions and 3 genes.
The model file names no subsystems; reactions are grouped by the subsystem or pathway that their identifiers have in BiGG, VMH, KEGG or MetaCyc, so a group may be only a fragment of its pathway.

1. Beta-glucosidase (BGLA), EC 3.2.1.74
   H2O + Cellobiose => 2 D-Glucose  (cytosol)
   Genes: WP_091194883.1

2. Alpha glucosidase (MALT), EC 3.2.1.20
   H2O + Maltose => 2 D-Glucose  (cytosol)
   Genes: WP_091200998.1

3. Maltose phosphorylase (MPL), EC 2.4.1.8
   Maltose + Phosphate => D-Glucose + Beta D Glucose 1 phosphate  (cytosol)
   Genes: WP_091200615.1